A KEGG organism pathway
Organism: Paenibacillus marchantiae (Prokaryotes > Bacteria > Bacilli > Paenibacillus)
Projected from a reference pathway through KEGG orthologs, so not all of it need apply to this organism.

Reactions:
* 4-Hydroxy-2-oxopentanoate => Acetaldehyde. Acetaldehyde + Pyruvate <=> 4-Hydroxy-2-oxopentanoate (R00750, EC 4.1.3.39). Catalysed by 4-hydroxy 2-oxovalerate aldolase: PTQ21_14160.
* (3S)-3-Hydroxyadipyl-CoA => 3-Oxoadipyl-CoA. (3S)-3-Hydroxyadipyl-CoA + NAD+ <=> 3-Oxoadipyl-CoA + NADH + H+ (R06941, EC 1.1.1.157). Catalysed by 3-hydroxybutyryl-CoA dehydrogenase: PTQ21_25290.
* Phenylpyruvate <=> L-Phenylalanine. L-Phenylalanine + 2-Oxoglutarate <=> Phenylpyruvate + L-Glutamate (R00694, EC 2.6.1.9). Catalysed by histidinol-phosphate aminotransferase: hisC (PTQ21_25455), PTQ21_02205, hisC (PTQ21_09625).
* 2-Phenylacetamide => Phenylacetic acid. 2-Phenylacetamide + H2O <=> Phenylacetic acid + Ammonia (R02540, EC 3.5.1.4). Catalysed by amidase: PTQ21_08835, PTQ21_20875.

Name of this pathway: Phenylalanine metabolism - Paenibacillus marchantiae
KEGG pathway pmah00360
Class: Metabolism > Amino acid metabolism
